Pathway: Porphyrin metabolism - Humibacter sp. BT305
KEGG pathway hum00860
Organism: Humibacter sp. BT305 (Prokaryotes > Bacteria > Actinomycetota > Humibacter)
Derived from the reference map by orthology, which does not show that the pathway is active here.
Class: Metabolism > Metabolism of cofactors and vitamins

Porphyrins are a group of chemical compounds with the backbone ring structure consisting of four linked pyrrole units. Metal complexes of porphyrins, as well as those of corrinoids with the one-carbon shorter ring structure, play important biological roles. They include iron-containing heme, magnesium-containing chlorophyll, nickel-containing coenzyme F430 and cobalt-containing cobamide (such as vitamin B12 coenzyme) as shown in this map.

Heme biosynthesis, plants and bacteria, glutamate => heme (module M00121, partly present)
(1) L-Glutamate => L-Glutamyl-tRNA(Glu). tRNA(Glu) + L-Glutamate + ATP <=> L-Glutamyl-tRNA(Glu) + Diphosphate + AMP (R05578, EC 6.1.1.17). Catalysed by glutamyl-tRNA synthetase: DVJ78_08635.
(2) L-Glutamyl-tRNA(Glu) => (S)-4-Amino-5-oxopentanoate. L-Glutamyl-tRNA(Glu) + NADPH + H+ <=> (S)-4-Amino-5-oxopentanoate + tRNA(Glu) + NADP+ (R04109, EC 1.2.1.70). Catalysed by glutamyl-tRNA reductase: DVJ78_01435.
(3) (S)-4-Amino-5-oxopentanoate => 5-Aminolevulinate. 5-Aminolevulinate <=> (S)-4-Amino-5-oxopentanoate (R02272, EC 5.4.3.8). Catalysed by glutamate-1-semialdehyde 2,1-aminomutase: DVJ78_01255.
(4) 5-Aminolevulinate => Porphobilinogen. 2 5-Aminolevulinate <=> Porphobilinogen + 2 H2O (R00036, EC 4.2.1.24). Catalysed by porphobilinogen synthase: DVJ78_01260.
(5) Porphobilinogen => Hydroxymethylbilane. 4 Porphobilinogen + H2O <=> Hydroxymethylbilane + 4 Ammonia (R00084, EC 2.5.1.61). Catalysed by hydroxymethylbilane synthase: DVJ78_01300.
(6) Hydroxymethylbilane => Uroporphyrinogen III. Hydroxymethylbilane <=> Uroporphyrinogen III + H2O (R03165, EC 4.2.1.75). Catalysed by uroporphyrinogen-III synthase: DVJ78_01295.
(7) Uroporphyrinogen III => Coproporphyrinogen III. Uroporphyrinogen III <=> Coproporphyrinogen III + 4 CO2 (R03197, EC 4.1.1.37). Catalysed by uroporphyrinogen decarboxylase: DVJ78_01430.
(8) Coproporphyrinogen III => Protoporphyrinogen IX. Reaction R03220 or R06895. No gene is listed for this step.
(9) Protoporphyrinogen IX => Protoporphyrin. Protoporphyrinogen IX + 3 Oxygen <=> Protoporphyrin + 3 Hydrogen peroxide (R03222, EC 1.3.3.4). Catalysed by protoporphyrinogen/coproporphyrinogen III oxidase: DVJ78_01425.
(10) Protoporphyrin => Heme. Protoporphyrin + Fe2+ <=> Heme + 2 H+ (R00310, EC 4.98.1.1). Catalysed by protoporphyrin/coproporphyrin ferrochelatase: DVJ78_01305.

Heme biosynthesis, bacteria, glutamyl-tRNA => coproporphyrin III => heme (module M00926, partly present)
(1) L-Glutamyl-tRNA(Glu) => (S)-4-Amino-5-oxopentanoate. Reaction R04109 (DVJ78_01435), as in step 2 of module M00121.
(2) (S)-4-Amino-5-oxopentanoate => 5-Aminolevulinate. Reaction R02272 (DVJ78_01255), as in step 3 of module M00121.
(3) 5-Aminolevulinate => Porphobilinogen. Reaction R00036 (DVJ78_01260), as in step 4 of module M00121.
(4) Porphobilinogen => Hydroxymethylbilane. Reaction R00084 (DVJ78_01300), as in step 5 of module M00121.
(5) Hydroxymethylbilane => Uroporphyrinogen III. Reaction R03165 (DVJ78_01295), as in step 6 of module M00121.
(6) Uroporphyrinogen III => Coproporphyrinogen III. Reaction R03197 (DVJ78_01430), as in step 7 of module M00121.
(7) Coproporphyrinogen III => Coproporphyrin III. Coproporphyrinogen III + 3 Oxygen <=> Coproporphyrin III + 3 Hydrogen peroxide (R04178, EC 1.3.3.15). Catalysed by protoporphyrinogen/coproporphyrinogen III oxidase: DVJ78_01425.
(8) Coproporphyrin III => Fe-coproporphyrin III. Fe-coproporphyrin III + 2 H+ <=> Coproporphyrin III + Fe2+ (R11329, EC 4.99.1.9). Catalysed by protoporphyrin/coproporphyrin ferrochelatase: DVJ78_01305.
(9) Fe-coproporphyrin III => Heme. Reaction R11522. No gene is listed for this step.

Further reactions
- Uroporphyrinogen I => Coproporphyrinogen I. Uroporphyrinogen I <=> Coproporphyrinogen I + 4 CO2 (R04972, EC 4.1.1.37). Catalysed by uroporphyrinogen decarboxylase: DVJ78_01430.
- Protoporphyrin => Magnesium protoporphyrin. ATP + Protoporphyrin + Magnesium cation + H2O <=> ADP + Orthophosphate + Magnesium protoporphyrin + 2 H+ (R03877, EC 6.6.1.1). Catalysed by magnesium chelatase subunit I: DVJ78_00105.
- Biliverdin => Bilirubin. Bilirubin + Oxidised coenzyme F420-(gamma-Glu)n <=> Biliverdin + Reduced coenzyme F420-(gamma-Glu)n (R12481, EC 1.3.98.-). Catalysed by F420H(2)-dependent biliverdin reductase: DVJ78_02255.
- Heme => Heme O. Heme + H2O + trans,trans-Farnesyl diphosphate <=> Heme O + Diphosphate (R07411, EC 2.5.1.141). Catalysed by heme o synthase: DVJ78_11830.
- Heme O => Heme A. Heme O + H2O + 2 Acceptor <=> Heme A + 2 Reduced acceptor (R07412, EC 1.17.99.9). Catalysed by heme a synthase: DVJ78_11835.
- Heme => Biliverdin + Fe2+. Heme + 6 Reduced ferredoxin + 3 Oxygen + 6 H+ <=> Biliverdin + Fe2+ + CO + 6 Oxidized ferredoxin + 3 H2O (R11579, EC 1.14.15.20). Catalysed by heme oxygenase (biliverdin-producing, ferredoxin): DVJ78_02915.
